MapMan bin: Coenzyme metabolism > tetrahydrofolate metabolism > pterin biosynthesis > dihydroneopterin aldolase
Species: Musa acuminata
Database: MapMan bin assignment (PLAZA 5.0)
Identifier: 7.5.2.3
Parent bin: Coenzyme metabolism > tetrahydrofolate metabolism > pterin biosynthesis

Genes assigned to this bin (4):
Ma06_g21500, Ma09_g29310, Ma09_g31410, Ma09_g31420
